L-cysteine biosynthesis in Pseudonocardia broussonetiae

Class: Amino-acid biosynthesis. Proteins placed by automatic annotation (unreviewed entries).

Sub-pathway: L-cysteine from L-homocysteine and L-serine
Step 1 of 2: cystathionine beta-synthase (EC 4.2.1.22). Genes: HOP40_03570 (A0A6M6JD88)
  L-homocysteine + L-serine = L,L-cystathionine + H2O [RHEA:10112]
